Organism: Thermodesulfobium narugense DSM 14796, genome GCF_000212395.1 (Clostridia); 8 of 18 orthologous groups of one pathway present.

- GpsA, Glycerol-3-phosphate dehydrogenase (COG0240; EC 1.1.1.94): THENA_RS00645 (WP_013755507.1, 327 aa)
- LldD, Isopentenyl-diphosphate delta-isomerase (COG1304; EC 5.3.3.2): THENA_RS08350 (WP_013756962.1, 339 aa)
- Dxr, 1-deoxy-D-xylulose 5-phosphate reductoisomerase (COG0743; EC 1.1.1.267): THENA_RS03625 (WP_013756076.1, 376 aa)
- IspA, Geranylgeranyl pyrophosphate synthase (COG0142; EC 2.5.1.10): THENA_RS00035 (WP_013755390.1, 314 aa), THENA_RS05060 (WP_052296061.1, 247 aa)
- IspE, 4-diphosphocytidyl-2-C-methyl-D-erythritol 2-phosphate synthase (COG1947; EC 2.7.1.148): THENA_RS07780 (WP_281054592.1, 273 aa)
- IspF, 2-C-methyl-D-erythritol 2,4-cyclodiphosphate synthase (COG0245; EC 4.6.1.12): THENA_RS10115 (WP_245523266.1, 162 aa)
- IspG, 4-hydroxy-3-methylbut-2-enyl diphosphate synthase IspG/GcpE (COG0821; EC 1.17.7.1;EC 1.17.7.3): THENA_RS03635 (WP_013756078.1, 350 aa)
- IspH, 4-Hydroxy-3-methylbut-2-enyl diphosphate reductase IspH (COG0761; EC 1.17.7.4): THENA_RS00630 (WP_013755504.1, 276 aa)
Not found in this genome: GlpA (COG0578), DAK1 (COG2376), GldA (COG0371), PksG (COG3425), HMG1 (COG1257), ERG12 (COG1577), ERG8 (COG3890), MVD1 (COG3407), Idi (COG1443), IspD (COG1211)

Pathway or system: Isoprenoid biosynthesis.
